Purine biosynthesis in Citrobacter freundii CFNIH1

Genome GCA_000648515.1 (Gammaproteobacteria); 17 of 20 orthologous groups present.

- PurF, Glutamine phosphoribosylpyrophosphate amidotransferase (COG0034; EC 2.4.2.14): CFNIH1_23110 (AHY14316.1, 505 aa)
  5-phospho-beta-D-ribosylamine + L-glutamate + diphosphate = 5-phospho-alpha-D-ribose 1-diphosphate + L-glutamine + H2O
- PurD, Phosphoribosylamine-glycine ligase (COG0151; EC 6.3.4.13): CFNIH1_07630 (AHY11383.1, 429 aa)
  5-phospho-beta-D-ribosylamine + glycine + ATP = N(1)-(5-phospho-beta-D-ribosyl)glycinamide + ADP + phosphate + H(+)
- PurN, Folate-dependent phosphoribosylglycinamide formyltransferase (COG0299; EC 2.1.2.2): CFNIH1_23865 (AHY14457.1, 213 aa)
  N(1)-(5-phospho-beta-D-ribosyl)glycinamide + (6R)-10-formyltetrahydrofolate = N(2)-formyl-N(1)-(5-phospho-beta-D-ribosyl)glycinamide + (6S)-5,6,7,8-tetrahydrofolate + H(+)
- PurT, Formate-dependent phosphoribosylglycinamide formyltransferase (COG0027; EC 2.1.2.-): CFNIH1_20400 (AHY13799.1, 392 aa)
- PurU, Formyltetrahydrofolate hydrolase (COG0788; EC 3.5.1.10): CFNIH1_19410 (AHY13615.1, 280 aa)
  (6R)-10-formyltetrahydrofolate + H2O = (6S)-5,6,7,8-tetrahydrofolate + formate + H(+)
- PurL1, Phosphoribosylformylglycinamidine (FGAM) synthase, synthetase domain (COG0046; EC 6.3.5.3): CFNIH1_24180 (AHY14518.1, 1295 aa)
  N(2)-formyl-N(1)-(5-phospho-beta-D-ribosyl)glycinamide + L-glutamine + ATP + H2O = 2-formamido-N(1)-(5-O-phospho-beta-D-ribosyl)acetamidine + L-glutamate + ADP + phosphate + H(+)
- PurL2, Phosphoribosylformylglycinamidine (FGAM) synthase, glutamine amidotransferase domain (COG0047; EC 6.3.5.3): CFNIH1_24180 (AHY14518.1, 1295 aa)
  N(2)-formyl-N(1)-(5-phospho-beta-D-ribosyl)glycinamide + L-glutamine + ATP + H2O = 2-formamido-N(1)-(5-O-phospho-beta-D-ribosyl)acetamidine + L-glutamate + ADP + phosphate + H(+)
- PurM, Phosphoribosylaminoimidazole (AIR) synthetase (COG0150; EC 6.3.3.1): CFNIH1_23860 (AHY14456.1, 345 aa)
  2-formamido-N(1)-(5-O-phospho-beta-D-ribosyl)acetamidine + ATP = 5-amino-1-(5-phospho-beta-D-ribosyl)imidazole + ADP + phosphate + H(+)
- PurK, Phosphoribosylaminoimidazole carboxylase (NCAIR synthetase) (COG0026; EC 6.3.4.18): CFNIH1_12755 (AHY12356.1, 355 aa)
  5-amino-1-(5-phospho-beta-D-ribosyl)imidazole + hydrogencarbonate + ATP = 5-carboxyamino-1-(5-phospho-D-ribosyl)imidazole + ADP + phosphate + 2 H(+)
- PurE, Phosphoribosylcarboxyaminoimidazole (NCAIR) mutase (COG0041; EC 5.4.99.18): CFNIH1_12760 (AHY12357.1, 169 aa)
  5-carboxyamino-1-(5-phospho-D-ribosyl)imidazole + H(+) = 5-amino-1-(5-phospho-D-ribosyl)imidazole-4-carboxylate
- PurC, Phosphoribosylaminoimidazole-succinocarboxamide (SAICAR) synthase (COG0152; EC 6.3.2.6): CFNIH1_23785 (AHY14441.1, 237 aa)
  5-amino-1-(5-phospho-D-ribosyl)imidazole-4-carboxylate + L-aspartate + ATP = (2S)-2-[5-amino-1-(5-phospho-beta-D-ribosyl)imidazole-4-carboxamido]succinate + ADP + phosphate + 2 H(+)
- PurB, Adenylosuccinate lyase (COG0015; EC 4.3.2.2): CFNIH1_15790 (AHY12927.1, 456 aa)
  (1) N(6)-(1,2-dicarboxyethyl)-AMP = fumarate + AMP. (2) (2S)-2-[5-amino-1-(5-phospho-beta-D-ribosyl)imidazole-4-carboxamido]succinate = 5-amino-1-(5-phospho-beta-D-ribosyl)imidazole-4-carboxamide + fumarate
- PurH, Phosphoribosylaminoimidazolecarboxamide formyltransferase (AICAR transformylase) (COG0138; EC 2.1.2.3): CFNIH1_07635 (AHY11384.1, 529 aa)
  (6R)-10-formyltetrahydrofolate + 5-amino-1-(5-phospho-beta-D-ribosyl)imidazole-4-carboxamide = 5-formamido-1-(5-phospho-D-ribosyl)imidazole-4-carboxamide + (6S)-5,6,7,8-tetrahydrofolate
- PurA, Adenylosuccinate synthase (COG0104; EC 6.3.4.4): CFNIH1_08545 (AHY11550.1, 432 aa)
  IMP + L-aspartate + GTP = N(6)-(1,2-dicarboxyethyl)-AMP + GDP + phosphate + 2 H(+)
- GuaB, IMP dehydrogenase/GMP reductase (COG0516; EC 1.1.1.205): CFNIH1_10220 (AHY11868.1, 347 aa), CFNIH1_23905 (AHY14465.1, 488 aa)
  IMP + NAD(+) + H2O = XMP + NADH + H(+)
- GuaA1, GMP synthase, glutamine amidotransferase domain (COG0518; EC 6.3.5.2): CFNIH1_23540 (AHY14392.1, 238 aa), CFNIH1_23900 (AHY14464.1, 525 aa)
  XMP + L-glutamine + ATP + H2O = GMP + L-glutamate + AMP + diphosphate + 2 H(+)
- GuaA2, GMP synthase, PP-ATPase domain/subunit (COG0519; EC 6.3.5.2): CFNIH1_23900 (AHY14464.1, 525 aa)
  XMP + L-glutamine + ATP + H2O = GMP + L-glutamate + AMP + diphosphate + 2 H(+)
Not found in this genome: PurS (COG1828), PurP (COG1759), PurO (COG3363)
